# Haloarcula marismortui ATCC 33800

Carbohydrate-active enzymes of this genome, by CAZy family (locus or protein name [GenBank protein]).
Taxonomy ID: 662476
Lineage: cellular organisms; Archaea; Methanobacteriati; Methanobacteriota; Stenosarchaea group; Halobacteria; Halobacteriales; Haloarculaceae; Haloarcula; Haloarcula marismortui
Glycoside Hydrolases (GH) in 14 proteins; GlycosylTransferases (GT) in 36 proteins; Carbohydrate-Binding Modules (CBM) in 1 proteins

GH3 (2): KDQ40_04845 [QUJ73083.1]; KDQ40_08905 [QUJ70849.1]
GH13 (3): KDQ40_01010 [QUJ72364.1]; KDQ40_08660 [QUJ70800.1]; KDQ40_15400 [QUJ72053.1]
GH15 (1): KDQ40_15390 [QUJ72051.1]
GH15+GH15 (1): KDQ40_01015 [QUJ72365.1]
GH32 (1): KDQ40_03170 [QUJ72769.1]
GH36 (1): KDQ40_16235 [QUJ73775.1]
GH42 (1): KDQ40_16275 [QUJ73783.1]
GH68 (1): KDQ40_03175 [QUJ72770.1]
GH77 (1): KDQ40_01035 (MalQ) [QUJ72368.1]
GH97 (1): KDQ40_08765 [QUJ70821.1]
GHnc (1): KDQ40_01705 [QUJ72495.1]
GT2 (16): KDQ40_20235 [QUJ74393.1]; KDQ40_07480 [QUJ73576.1]; KDQ40_05700 [QUJ73244.1]; KDQ40_01730 [QUJ72499.1]; KDQ40_05290 [QUJ73164.1]; KDQ40_07440 (AglJ) [QUJ73568.1]; KDQ40_17150 [QUJ74186.1]; KDQ40_02770 [QUJ72694.1]; KDQ40_01480 [QUJ72453.1]; KDQ40_09850 [QUJ71026.1]; KDQ40_05570 [QUJ73218.1]; KDQ40_18930 [QUJ74040.1]; KDQ40_05595 [QUJ73223.1]; KDQ40_18950 [QUJ74044.1]; KDQ40_05120 [QUJ73133.1]; KDQ40_20185 (fragment) [QUJ74383.1]
GT4 (16): KDQ40_07475 [QUJ73575.1]; KDQ40_18925 [QUJ74039.1]; KDQ40_03770 [QUJ72880.1]; KDQ40_20260 [QUJ74398.1]; KDQ40_05105 [QUJ73131.1]; KDQ40_02765 [QUJ72693.1]; KDQ40_05085 [QUJ73127.1]; KDQ40_07450 [QUJ73570.1]; KDQ40_20265 [QUJ74399.1]; KDQ40_01030 [QUJ73659.1]; KDQ40_02750 [QUJ72690.1]; KDQ40_05065 [QUJ73123.1]; KDQ40_08880 [QUJ70844.1]; KDQ40_20255 [QUJ74397.1]; KDQ40_03780 [QUJ72882.1]; KDQ40_20690 [QUJ74476.1]
GT20 (1): KDQ40_08600 [QUJ70788.1]
GT66 (2): KDQ40_07485 [QUJ73577.1]; KDQ40_11255 [QUJ71285.1]
GT75 (1): KDQ40_05730 [QUJ73250.1]
CBM6+CBM6+CBM6 (1): KDQ40_20215 [QUJ74389.1]